# EPHB6
Organism: Equus caballus

Ligands in cell-cell communication lists:
1. EFNA4: listed by ConnectomeDB2025; inferred from the human pair; PMID 22568954
2. EFNB1: listed by ConnectomeDB2025; inferred from the human pair; PMID 11713248, 22568954
3. EFNB2: listed by ConnectomeDB2025; inferred from the human pair; PMID 10648835, 22568954
4. EFNB3: listed by ConnectomeDB2025; inferred from the human pair; PMID 22568954